4-aminobutanoate degradation in Strigamia maritima

Class: Amino-acid degradation. Proteins placed by automatic annotation (unreviewed entries).

Member: succinate-semialdehyde dehydrogenase (NAD(+)) (EC 1.2.1.24); succinate-semialdehyde dehydrogenase [NAD(P)(+)] (EC 1.2.1.16). Genes: SMAR007010 (T1J0G5)
  succinate semialdehyde + NAD(+) + H2O = succinate + NADH + 2 H(+) [RHEA:13217]
